A KEGG organism pathway
Organism: Candidatus Fermentithermobacillus carboniphilus (Prokaryotes > Bacteria > other Bacillota > Fermentithermobacillus)
The steps and any description are KEGG's general ones. This genome's genes are matched to them by orthology.
Only part of this genome's gene assignments is listed here.

Reactions:
  UDP-N-acetyl-D-glucosamine + di-trans,poly-cis-Undecaprenyl phosphate => N-Acetyl-alpha-D-glucosaminyl-diphospho-ditrans,octacis-undecaprenol. UDP-N-acetyl-D-glucosamine + di-trans,poly-cis-Undecaprenyl phosphate <=> N-Acetyl-alpha-D-glucosaminyl-diphospho-ditrans,octacis-undecaprenol + UMP (R12859, EC 2.7.8.33). Catalysed by UDP-GlcNAc:undecaprenyl-phosphate/decaprenyl-phosphate GlcNAc-1-phosphate transferase: IMF26_07490.

This pathway is Teichoic acid biosynthesis - Candidatus Fermentithermobacillus carboniphilus.
KEGG pathway fcz00552
Class: Metabolism > Glycan biosynthesis and metabolism
